IMP biosynthesis via de novo pathway in Aptenodytes forsteri

Class: Purine metabolism. Proteins placed by automatic annotation (unreviewed entries).

Sub-pathway: 5-amino-1-(5-phospho-D-ribosyl)imidazole from N(2)-formyl-N(1)-(5-phospho-D-ribosyl)glycinamide
Step 2 of 2: phosphoribosylformylglycinamidine cyclo-ligase (EC 6.3.3.1); phosphoribosylamine--glycine ligase (EC 6.3.4.13); phosphoribosylglycinamide formyltransferase 1 (EC 2.1.2.2). Genes: AS27_04840 (A0A087R938)
  2-formamido-N(1)-(5-O-phospho-beta-D-ribosyl)acetamidine + ATP = 5-amino-1-(5-phospho-beta-D-ribosyl)imidazole + ADP + phosphate + H(+) [RHEA:23032]
  5-phospho-beta-D-ribosylamine + glycine + ATP = N(1)-(5-phospho-beta-D-ribosyl)glycinamide + ADP + phosphate + H(+) [RHEA:17453]
  N(1)-(5-phospho-beta-D-ribosyl)glycinamide + (6R)-10-formyltetrahydrofolate = N(2)-formyl-N(1)-(5-phospho-beta-D-ribosyl)glycinamide + (6S)-5,6,7,8-tetrahydrofolate + H(+) [RHEA:15053]

Sub-pathway: 5-amino-1-(5-phospho-D-ribosyl)imidazole-4-carboxamide from 5-amino-1-(5-phospho-D-ribosyl)imidazole-4-carboxylate
Step 2 of 2: adenylosuccinate lyase (EC 4.3.2.2). Genes: AS27_07897 (A0A087QLT0)
  (2S)-2-[5-amino-1-(5-phospho-beta-D-ribosyl)imidazole-4-carboxamido]succinate = 5-amino-1-(5-phospho-beta-D-ribosyl)imidazole-4-carboxamide + fumarate [RHEA:23920]
  N(6)-(1,2-dicarboxyethyl)-AMP = fumarate + AMP [RHEA:16853]

Sub-pathway: IMP from 5-formamido-1-(5-phospho-D-ribosyl)imidazole-4-carboxamide
Step 1 of 1: IMP cyclohydrolase (EC 3.5.4.10); phosphoribosylaminoimidazolecarboxamide formyltransferase (EC 2.1.2.3). Genes: AS27_07226 (A0A087RDE8)
  IMP + H2O = 5-formamido-1-(5-phospho-D-ribosyl)imidazole-4-carboxamide [RHEA:18445]
  (6R)-10-formyltetrahydrofolate + 5-amino-1-(5-phospho-beta-D-ribosyl)imidazole-4-carboxamide = 5-formamido-1-(5-phospho-D-ribosyl)imidazole-4-carboxamide + (6S)-5,6,7,8-tetrahydrofolate [RHEA:22192]
  10-formyldihydrofolate + 5-amino-1-(5-phospho-beta-D-ribosyl)imidazole-4-carboxamide = 5-formamido-1-(5-phospho-D-ribosyl)imidazole-4-carboxamide + 7,8-dihydrofolate [RHEA:59144]

Sub-pathway: N(1)-(5-phospho-D-ribosyl)glycinamide from 5-phospho-alpha-D-ribose 1-diphosphate
Step 1 of 2: amidophosphoribosyltransferase (EC 2.4.2.14). Genes: AS27_13342 (A0A087QYF3)
  5-phospho-beta-D-ribosylamine + L-glutamate + diphosphate = 5-phospho-alpha-D-ribose 1-diphosphate + L-glutamine + H2O [RHEA:14905]

Not placed at a step:
Other members. Genes: AS27_13340 (A0A087QYF1)
